MapMan bin: Protein homeostasis > ubiquitin-proteasome system > ubiquitin-fold protein conjugation > Cullin-based ubiquitylation complexes > CUL4-DDB1 E3 ubiquitin ligase complexes > substrate adaptor activities > substrate adaptor (OZS3)
Species: Saccharum spontaneum
Database: MapMan bin assignment (PLAZA 5.0)
Identifier: 19.2.2.8.3.4.1
Parent bin: Protein homeostasis > ubiquitin-proteasome system > ubiquitin-fold protein conjugation > Cullin-based ubiquitylation complexes > CUL4-DDB1 E3 ubiquitin ligase complexes > substrate adaptor activities

Genes assigned to this bin (4):
- Sspon.01G0043610-1B
- Sspon.01G0043610-1T
- Sspon.01G0043610-2C
- Sspon.01G0043610-3D
